# RNA biosynthesis > organelle machineries > RNA polymerase activities > plastid-encoded RNA polymerase (PEP) complex > core components

Organism: Arabidopsis thaliana
Source: MapMan bin assignment (Mercator4 X4, Ensembl Plants 39)

RNA biosynthesis > organelle machineries > RNA polymerase activities > plastid-encoded RNA polymerase (PEP) complex > core components > RpoA core component (1):
- rpoA (RNA polymerase alpha subunit)

RNA biosynthesis > organelle machineries > RNA polymerase activities > plastid-encoded RNA polymerase (PEP) complex > core components > RpoB core component (1):
rpoB

RNA biosynthesis > organelle machineries > RNA polymerase activities > plastid-encoded RNA polymerase (PEP) complex > core components > RpoC1 core component (1):
rpoC1

RNA biosynthesis > organelle machineries > RNA polymerase activities > plastid-encoded RNA polymerase (PEP) complex > core components > RpoC2 core component (1):
- rpoC2 (RNA polymerase beta'' subunit)

Identifier: 15.9.1.2.1
Parent bin: RNA biosynthesis > organelle machineries > RNA polymerase activities > plastid-encoded RNA polymerase (PEP) complex
Child terms with annotated genes: RNA biosynthesis > organelle machineries > RNA polymerase activities > plastid-encoded RNA polymerase (PEP) complex > core components > RpoA core component (1); RNA biosynthesis > organelle machineries > RNA polymerase activities > plastid-encoded RNA polymerase (PEP) complex > core components > RpoB core component (1); RNA biosynthesis > organelle machineries > RNA polymerase activities > plastid-encoded RNA polymerase (PEP) complex > core components > RpoC1 core component (1); RNA biosynthesis > organelle machineries > RNA polymerase activities > plastid-encoded RNA polymerase (PEP) complex > core components > RpoC2 core component (1)
